Organism: Rattus norvegicus (translated from human by orthology)
Evidence: text mining, prediction, high-throughput screens or automatic expansion of pathway diagrams; not curated as such by hand

Text-mined or predicted regulation:
1. Transcription factors without a cited paper, each regulates transcription of [this gene product]: A0A8I5ZMQ8, A6IHU9, E2f4, Egr1, Esr1, Ets1, Fos, Foxa1, Gata2, Gata3, Hnf4a, Mitf, Prdm14, Runx1, Spi1, Tal1, Tfap2c, Tp53 [PAZAR, DoRothEA confidence D]; Foxk2, Prox1 [ReMap, DoRothEA confidence D]

Target: Kif13b
Identifier: A0A0G2K8Z9